geranyl diphosphate biosynthesis

Organism: Lactuca sativa
Source: LettuceCyc enzyme list, placed on PMN pathways by enzyme name (computationally predicted pathway/genome database)

Reaction steps:
1. prenyl diphosphate + 3-methylbut-3-en-1-yl diphosphate => geranyl diphosphate + diphosphate (EC 2.5.1.1; GPPSYN-RXN)
   enzyme: geranyl diphosphate synthase, encoded by LSAT_1_V5_GN_5_2060, LSAT_1_V5_GN_9_93760, LSAT_1_V5_GN_6_100621, LSAT_1_V5_GN_7_49040, LSAT_1_V5_GN_7_114941, LSAT_1_V5_GN_3_33400, LSAT_1_V5_GN_9_93420

Genes (7): LSAT_1_V5_GN_5_2060, LSAT_1_V5_GN_9_93760, LSAT_1_V5_GN_6_100621, LSAT_1_V5_GN_7_49040, LSAT_1_V5_GN_7_114941, LSAT_1_V5_GN_3_33400, LSAT_1_V5_GN_9_93420

Identifier: PWY-5122
Synonyms: GPP biosynthesis
Pathway class: All-trans Polyprenyl Diphosphate Biosynthesis
Linked pathways: 3-methylbut-3-en-1-yl diphosphate -> methylerythritol phosphate pathway I
Evidence in the reference record: experimental

Summary (from the reference record of this pathway):
General Information: geranyl diphosphate (geranyl pyrophosphate, GPP) is the universal precursor of several classes of compounds, including the monoterpenes, a diverse group of compounds crucial for numerous biological roles. In plants monoterpenes are involved in defence against herbivores and pathogens, allelopathic interactions and pollination. Monoterpenes are also amongst the most important constituents of flavorings and fragrances for human consumption and can serve as therapeutic agents in human medicine (for review see [PMID 11069698]). GPP is produced by geranyl pyrophosphate synthases which catalyze the condensation of 3-methylbut-3-en-1-yl diphosphate (isopentenyl pyrophosphate, IPP) with prenyl diphosphate (dimethylallyl pyrophosphate, DMAPP) following a head-to-tail mechanism. In plants GPP is synthesized in plastids; IPP and DMAPP originate from the methylerythritol phosphate pathway I.
